Polypeptide chain elongation in Winogradskyella epiphytica

Class: Protein biosynthesis. Proteins placed by automatic annotation (unreviewed entries).

Other members. Genes: efp (DFQ11_102259, A0A2V4XF51)
